Protein biosynthesis > translation elongation > eEF5 poly-P/G elongation factor activity > regulatory eEF5 hypusination > deoxyhypusine synthase
Chenopodium quinoa, MapMan bin assignment (MapMan store resource 546)

Identifier: 17.4.3.2.1
Parent bin: Protein biosynthesis > translation elongation > eEF5 poly-P/G elongation factor activity > regulatory eEF5 hypusination

Genes assigned to this bin (4):
aur62003036-ra, aur62007842-ra, aur62027470-ra, aur62031232-ra
